RNA processing > RNA 5'-end capping > mRNA cap methyltransferase
Panicum hallii, MapMan bin assignment (PLAZA 5.0)

Identifier: 16.1.2
Parent bin: RNA processing > RNA 5'-end capping

Genes assigned to this bin (2):
- Pahal.6G055800
- Pahal.7G227700
